L-proline degradation into L-glutamate in Spongiactinospora rosea

Class: Amino-acid degradation. Proteins placed by automatic annotation (unreviewed entries).

Sub-pathway: L-glutamate from L-proline
Step 1 of 2: proline dehydrogenase (EC 1.5.5.2). Genes: DP939_15720 (A0A366M163), DP939_11800 (A0A366M2P0)
  L-proline + a quinone = (S)-1-pyrroline-5-carboxylate + a quinol + H(+) [RHEA:23784]
Step 2 of 2: L-glutamate gamma-semialdehyde dehydrogenase (EC 1.2.1.88). Genes: pruA (DP939_11795, A0A366M4D1)
  L-glutamate 5-semialdehyde + NAD(+) + H2O = L-glutamate + NADH + 2 H(+) [RHEA:30235]
